Organism: Brucella neotomae 5K33. Proteins placed by automatic annotation (unreviewed entries).

Sub-pathway: chorismate from D-erythrose 4-phosphate and phosphoenolpyruvate
Step 2 of 7: 3-dehydroquinate synthase (EC 4.2.3.4). Genes: aroB (BANG_00158, A0A7U8K7I3)
  7-phospho-2-dehydro-3-deoxy-D-arabino-heptonate = 3-dehydroquinate + phosphate [RHEA:21968]
Step 3 of 7: 3-dehydroquinate dehydratase (EC 4.2.1.10). Genes: aroQ (BANG_01201, A0A7U8KA93)
  3-dehydroquinate = 3-dehydroshikimate + H2O [RHEA:21096]
Step 4 of 7: shikimate dehydrogenase (NADP(+)) (EC 1.1.1.25). Genes: BANG_02899 (A0A7U8K6Y5), aroE (BANG_00198, A0A7U8K7S1), BANG_02557 (A0A7U8PW97)
  shikimate + NADP(+) = 3-dehydroshikimate + NADPH + H(+) [RHEA:17737]
Step 5 of 7: shikimate kinase (EC 2.7.1.71). Genes: aroK (BANG_00159, A0A7U8K804)
  shikimate + ATP = 3-phosphoshikimate + ADP + H(+) [RHEA:13121]
Step 6 of 7: 3-phosphoshikimate 1-carboxyvinyltransferase (EC 2.5.1.19). Genes: aroA (BANG_00334, A0A7U8PVW7)
  3-phosphoshikimate + phosphoenolpyruvate = 5-O-(1-carboxyvinyl)-3-phosphoshikimate + phosphate [RHEA:21256]
Step 7 of 7: chorismate synthase (EC 4.2.3.5). Genes: aroC (BANG_00745, A0A7U8KAB6)
  5-O-(1-carboxyvinyl)-3-phosphoshikimate = chorismate + phosphate [RHEA:21020]

Pathway: chorismate biosynthesis (metabolic intermediate biosynthesis) in Brucella neotomae 5K33.
